Organism: Draconibacterium sediminis. Proteins placed by automatic annotation (unreviewed entries).

Sub-pathway: AMP from ADP
Step 1 of 1: adenylate kinase (EC 2.7.4.3). Genes: adk (LH29_23470, A0A0D8J4K4)
  AMP + ATP = 2 ADP [RHEA:12973]

Sub-pathway: AMP from adenine
Step 1 of 1: adenine phosphoribosyltransferase (EC 2.4.2.7). Genes: apt (LH29_01070, A0A0D8JE75)
  AMP + diphosphate = 5-phospho-alpha-D-ribose 1-diphosphate + adenine [RHEA:16609]

Pathway: AMP biosynthesis via salvage pathway (purine metabolism) in Draconibacterium sediminis.
